MapMan bin: Protein translocation > mitochondrion > inner mitochondrion membrane TIM translocation system > Pam16 component
Species: Galdieria sulphuraria
Database: MapMan bin assignment (Mercator4 X4, Ensembl Plants 39)
Identifier: 23.2.3.1
Parent bin: Protein translocation > mitochondrion > inner mitochondrion membrane TIM translocation system

Genes assigned to this bin (3):
- Gasu_07840 (DnaJ homolog subfamily C member 19)
- Gasu_12220 (uncharacterized protein)
- Gasu_38790 (uncharacterized protein)
